Organism: Actinidia chinensis
Source: PlantRegMap (part 2 of 5)
Method: promoter scan with the factor's binding motif, no further support

Genes with the motif in their promoter, continued:
Achn078031, Achn078041, Achn078081, Achn078141, Achn078161, Achn078201, Achn078241, Achn078251, Achn078281, Achn078301, Achn078361, Achn078371, Achn078381, Achn078451, Achn078481, Achn078511, Achn078531, Achn078581, Achn078611, Achn078631, Achn078661, Achn078681, Achn078751, Achn078831, Achn078911,
Achn078921, Achn078961, Achn078971, Achn079021, Achn079031, Achn079071, Achn079081, Achn079201, Achn079221, Achn079231, Achn079301, Achn079311, Achn079321, Achn079351, Achn079361, Achn079411, Achn079421, Achn079431, Achn079461, Achn079481, Achn079491, Achn079501, Achn079531, Achn079541, Achn079561,
Achn079601, Achn079611, Achn079621, Achn079671, Achn079711, Achn079721, Achn079761, Achn079771, Achn079781, Achn079841, Achn079911, Achn079921, Achn079931, Achn079981, Achn080021, Achn080051, Achn080061, Achn080091, Achn080121, Achn080131, Achn080171, Achn080181, Achn080231, Achn080241, Achn080281,
Achn080301, Achn080311, Achn080321, Achn080351, Achn080361, Achn080371, Achn080381, Achn080411, Achn080441, Achn080501, Achn080511, Achn080521, Achn080531, Achn080581, Achn080611, Achn080621, Achn080631, Achn080641, Achn080661, Achn080731, Achn080821, Achn080841, Achn080921, Achn081021, Achn081071,
Achn081111, Achn081141, Achn081151, Achn081161, Achn081171, Achn081181, Achn081191, Achn081201, Achn081221, Achn081241, Achn081341, Achn081391, Achn081501, Achn081521, Achn081561, Achn081591, Achn081671, Achn081731, Achn081821, Achn081881, Achn081891, Achn081941, Achn081951, Achn081981, Achn082011,
Achn082021, Achn082031, Achn082041, Achn082061, Achn082071, Achn082081, Achn082141, Achn082151, Achn082191, Achn082201, Achn082221, Achn082251, Achn082261, Achn082271, Achn082281, Achn082361, Achn082391, Achn082431, Achn082441, Achn082461, Achn082481, Achn082521, Achn082531, Achn082541, Achn082561,
Achn082591, Achn082601, Achn082611, Achn082681, Achn082691, Achn082751, Achn082771, Achn082831, Achn082881, Achn082901, Achn082981, Achn083011, Achn083031, Achn083071, Achn083081, Achn083141, Achn083161, Achn083171, Achn083201, Achn083211, Achn083231, Achn083271, Achn083301, Achn083311, Achn083321,
Achn083371, Achn083401, Achn083451, Achn083461, Achn083501, Achn083511, Achn083631, Achn083691, Achn083701, Achn083711, Achn083731, Achn083741, Achn083761, Achn083771, Achn083781, Achn083811, Achn083871, Achn083891, Achn083901, Achn083931, Achn084001, Achn084041, Achn084051, Achn084081, Achn084101,
Achn084121, Achn084161, Achn084181, Achn084191, Achn084201, Achn084221, Achn084271, Achn084281, Achn084291, Achn084301, Achn084321, Achn084331, Achn084381, Achn084461, Achn084491, Achn084551, Achn084571, Achn084591, Achn084611, Achn084621, Achn084631, Achn084651, Achn084671, Achn084721, Achn084791,
Achn084841, Achn084901, Achn084921, Achn084931, Achn084941, Achn084951, Achn084981, Achn084991, Achn085051, Achn085091, Achn085171, Achn085221, Achn085391, Achn085461, Achn085471, Achn085521, Achn085541, Achn085591, Achn085651, Achn085661, Achn085701, Achn085731, Achn085741, Achn085781, Achn085811,
Achn085881, Achn085951, Achn086031, Achn086131, Achn086261, Achn086291, Achn086301, Achn086331, Achn086341, Achn086361, Achn086371, Achn086421, Achn086521, Achn086531, Achn086671, Achn086701, Achn086711, Achn086741, Achn086751, Achn086841, Achn086851, Achn086871, Achn086911, Achn086921, Achn086941,
Achn086971, Achn086981, Achn087011, Achn087021, Achn087051, Achn087061, Achn087071, Achn087081, Achn087101, Achn087121, Achn087151, Achn087201, Achn087321, Achn087331, Achn087381, Achn087391, Achn087411, Achn087431, Achn087441, Achn087451, Achn087471, Achn087481, Achn087501, Achn087541, Achn087551,
Achn087581, Achn087601, Achn087621, Achn087661, Achn087671, Achn087691, Achn087701, Achn087711, Achn087721, Achn087771, Achn087861, Achn087881, Achn087901, Achn087961, Achn088011, Achn088031, Achn088041, Achn088061, Achn088121, Achn088131, Achn088241, Achn088321, Achn088331, Achn088411, Achn088431,
Achn088451, Achn088511, Achn088581, Achn088621, Achn088631, Achn088661, Achn088711, Achn088781, Achn088801, Achn088851, Achn088871, Achn088881, Achn088911, Achn088961, Achn089021, Achn089051, Achn089101, Achn089171, Achn089181, Achn089191, Achn089201, Achn089321, Achn089371, Achn089411, Achn089421,
Achn089431, Achn089471, Achn089491, Achn089531, Achn089541, Achn089551, Achn089561, Achn089601, Achn089611, Achn089631, Achn089661, Achn089731, Achn089881, Achn089901, Achn089921, Achn089991, Achn090051, Achn090061, Achn090071, Achn090081, Achn090091, Achn090101, Achn090111, Achn090181, Achn090201,
Achn090261, Achn090311, Achn090361, Achn090371, Achn090411, Achn090471, Achn090521, Achn090531, Achn090551, Achn090621, Achn090701, Achn090711, Achn090721, Achn090751, Achn090761, Achn090781, Achn090841, Achn090881, Achn090911, Achn090941, Achn091061, Achn091071, Achn091101, Achn091151, Achn091191,
Achn091201, Achn091231, Achn091241, Achn091251, Achn091261, Achn091271, Achn091311, Achn091341, Achn091381, Achn091401, Achn091411, Achn091441, Achn091471, Achn091511, Achn091581, Achn091601, Achn091611, Achn091641, Achn091651, Achn091681, Achn091701, Achn091721, Achn091841, Achn091921, Achn091951,
Achn091961, Achn091981, Achn091991, Achn092001, Achn092011, Achn092031, Achn092051, Achn092121, Achn092131, Achn092141, Achn092181, Achn092201, Achn092291, Achn092311, Achn092341, Achn092421, Achn092431, Achn092461, Achn092491, Achn092511, Achn092541, Achn092561, Achn092581, Achn092601, Achn092651,
Achn092691, Achn092711, Achn092721, Achn092751, Achn092761, Achn092811, Achn092851, Achn092861, Achn092881, Achn092941, Achn092961, Achn092981, Achn093001, Achn093021, Achn093061, Achn093071, Achn093111, Achn093121, Achn093131, Achn093201, Achn093241, Achn093291, Achn093331, Achn093361, Achn093441,
Achn093461, Achn093491, Achn093541, Achn093551, Achn093601, Achn093611, Achn093631, Achn093671, Achn093691, Achn093811, Achn093871, Achn093881, Achn093891, Achn094001, Achn094011, Achn094041, Achn094171, Achn094181, Achn094191, Achn094211, Achn094241, Achn094251, Achn094261, Achn094281, Achn094331,
Achn094341, Achn094381, Achn094391, Achn094401, Achn094421, Achn094451, Achn094481, Achn094501, Achn094521, Achn094531, Achn094561, Achn094571, Achn094611, Achn094631, Achn094671, Achn094701, Achn094741, Achn094751, Achn094761, Achn094871, Achn094901, Achn094911, Achn094921, Achn094991, Achn095151,
Achn095171, Achn095181, Achn095251, Achn095261, Achn095271, Achn095321, Achn095361, Achn095391, Achn095421, Achn095451, Achn095501, Achn095521, Achn095531, Achn095591, Achn095601, Achn095641, Achn095671, Achn095781, Achn095801, Achn095821, Achn095831, Achn095851, Achn095921, Achn096011, Achn096081,
Achn096091, Achn096181, Achn096211, Achn096221, Achn096321, Achn096351, Achn096401, Achn096411, Achn096441, Achn096471, Achn096501, Achn096511, Achn096541, Achn096551, Achn096581, Achn096601, Achn096621, Achn096631, Achn096641, Achn096651, Achn096661, Achn096691, Achn096711, Achn096731, Achn096741,
Achn096751, Achn096791, Achn096801, Achn096821, Achn096831, Achn096851, Achn096871, Achn096901, Achn096911, Achn096921, Achn096951, Achn096961, Achn096991, Achn097021, Achn097041, Achn097101, Achn097111, Achn097121, Achn097161, Achn097171, Achn097211, Achn097231, Achn097241, Achn097251, Achn097281,
Achn097341, Achn097361, Achn097411, Achn097451, Achn097551, Achn097571, Achn097601, Achn097611, Achn097691, Achn097741, Achn097791, Achn097801, Achn097821, Achn097871, Achn097951, Achn098001, Achn098011, Achn098081, Achn098111, Achn098121, Achn098161, Achn098171, Achn098251, Achn098281, Achn098301,
Achn098381, Achn098391, Achn098401, Achn098421, Achn098461, Achn098491, Achn098511, Achn098561, Achn098581, Achn098591, Achn098611, Achn098621, Achn098641, Achn098691, Achn098711, Achn098741, Achn098771, Achn098781, Achn098841, Achn098881, Achn098891, Achn098901, Achn098961, Achn098971, Achn099041,
Achn099081, Achn099111, Achn099131, Achn099201, Achn099211, Achn099281, Achn099301, Achn099341, Achn099381, Achn099391, Achn099431, Achn099451, Achn099501, Achn099581, Achn099621, Achn099631, Achn099761, Achn099771, Achn099791, Achn099821, Achn099861, Achn099951, Achn100041, Achn100061, Achn100101,
Achn100171, Achn100191, Achn100201, Achn100211, Achn100271, Achn100311, Achn100321, Achn100331, Achn100351, Achn100361, Achn100371, Achn100381, Achn100421, Achn100431, Achn100511, Achn100521, Achn100721, Achn100751, Achn100781, Achn100831, Achn100861, Achn100911, Achn100921, Achn100941, Achn100971,
Achn101031, Achn101081, Achn101101, Achn101111, Achn101141, Achn101191, Achn101231, Achn101321, Achn101341, Achn101361, Achn101441, Achn101451, Achn101541, Achn101591, Achn101631, Achn101651, Achn101741, Achn101751, Achn101771, Achn101781, Achn101791, Achn101811, Achn101821, Achn101881, Achn101971,
Achn101981, Achn101991, Achn102051, Achn102071, Achn102081, Achn102151, Achn102161, Achn102181, Achn102191, Achn102201, Achn102211, Achn102231, Achn102301, Achn102331, Achn102401, Achn102431, Achn102521, Achn102531, Achn102551, Achn102571, Achn102611, Achn102671, Achn102681, Achn102761, Achn102901,
Achn102911, Achn102961, Achn102971, Achn102981, Achn102991, Achn103011, Achn103041, Achn103091, Achn103111, Achn103141, Achn103151, Achn103161, Achn103181, Achn103201, Achn103241, Achn103261, Achn103281, Achn103351, Achn103361, Achn103381, Achn103401, Achn103431, Achn103441, Achn103451, Achn103461,
Achn103471, Achn103511, Achn103521, Achn103551, Achn103561, Achn103601, Achn103621, Achn103631, Achn103641, Achn103651, Achn103661, Achn103721, Achn103731, Achn103761, Achn103771, Achn103811, Achn103871, Achn103901, Achn103941, Achn103951, Achn104001, Achn104081, Achn104111, Achn104141, Achn104151,
Achn104201, Achn104231, Achn104261, Achn104411, Achn104431, Achn104441, Achn104471, Achn104501, Achn104521, Achn104541, Achn104561, Achn104581, Achn104591, Achn104621, Achn104631, Achn104651, Achn104671, Achn104701, Achn104721, Achn104751, Achn104761, Achn104791, Achn104801, Achn104831, Achn104841,
Achn104851, Achn104891, Achn104921, Achn104931, Achn104951, Achn105011, Achn105021, Achn105051, Achn105071, Achn105111, Achn105121, Achn105131, Achn105161, Achn105221, Achn105241, Achn105251, Achn105281, Achn105291, Achn105341, Achn105361, Achn105371, Achn105401, Achn105411, Achn105481, Achn105501,
Achn105541, Achn105581, Achn105671, Achn105741, Achn105781, Achn105811, Achn105861, Achn105871, Achn105891, Achn105921, Achn105961, Achn105991, Achn106011, Achn106031, Achn106081, Achn106201, Achn106211, Achn106221, Achn106251, Achn106321, Achn106331, Achn106361, Achn106431, Achn106461, Achn106491,
Achn106541, Achn106611, Achn106631, Achn106641, Achn106681, Achn106691, Achn106701, Achn106721, Achn106731, Achn106761, Achn106781, Achn106811, Achn106821, Achn106831, Achn106851, Achn106861, Achn106891, Achn106911, Achn106921, Achn106941, Achn106971, Achn107001, Achn107011, Achn107021, Achn107041,
Achn107051, Achn107081, Achn107111, Achn107121, Achn107241, Achn107321, Achn107341, Achn107371, Achn107411, Achn107421, Achn107431, Achn107481, Achn107491, Achn107551, Achn107631, Achn107651, Achn107691, Achn107751, Achn107801, Achn107861, Achn107881, Achn107961, Achn107971, Achn107981, Achn108001,
Achn108031, Achn108071, Achn108201, Achn108241, Achn108271, Achn108341, Achn108371, Achn108381, Achn108441, Achn108451, Achn108491, Achn108531, Achn108541, Achn108551, Achn108581, Achn108631, Achn108641, Achn108671, Achn108681, Achn108701, Achn108711, Achn108741, Achn108751, Achn108771, Achn108801,
Achn108821, Achn108861, Achn108871, Achn108901, Achn108951, Achn108991, Achn109081, Achn109101, Achn109131, Achn109161, Achn109181, Achn109201, Achn109221, Achn109231, Achn109241, Achn109261, Achn109271, Achn109341, Achn109381, Achn109401, Achn109411, Achn109421, Achn109451, Achn109491, Achn109501,
Achn109541, Achn109551, Achn109571, Achn109661, Achn109681, Achn109711, Achn109791, Achn109801, Achn109811, Achn109831, Achn109931, Achn109991, Achn110001, Achn110091, Achn110121, Achn110131, Achn110141, Achn110231, Achn110251, Achn110511, Achn110521, Achn110531, Achn110551, Achn110561, Achn110591,
Achn110601, Achn110671, Achn110681, Achn110751, Achn110761, Achn110781, Achn110791, Achn110871, Achn110881, Achn110891, Achn110901, Achn110991, Achn111031, Achn111041, Achn111051, Achn111081, Achn111121, Achn111141, Achn111191, Achn111321, Achn111341, Achn111491, Achn111501, Achn111591, Achn111631,
Achn111671, Achn111731, Achn111751, Achn111781, Achn111851, Achn111871, Achn111891, Achn112031, Achn112061, Achn112101, Achn112121, Achn112141, Achn112151, Achn112211, Achn112221, Achn112251, Achn112271, Achn112311, Achn112321, Achn112371, Achn112391, Achn112451, Achn112501, Achn112551, Achn112561,
Achn112631, Achn112681, Achn112701, Achn112721, Achn112731, Achn112741, Achn112761, Achn112791, Achn112811, Achn112831, Achn112861, Achn112961, Achn113111, Achn113151, Achn113161, Achn113181, Achn113191, Achn113201, Achn113211, Achn113221, Achn113231, Achn113241, Achn113271, Achn113291, Achn113351,
Achn113391, Achn113481, Achn113521, Achn113591, Achn113621, Achn113651, Achn113661, Achn113671, Achn113701, Achn113751, Achn113761, Achn113771, Achn113781, Achn113791, Achn113841, Achn113861, Achn113901, Achn113921, Achn113931, Achn113961, Achn113981, Achn113991, Achn114021, Achn114061, Achn114101,
Achn114151, Achn114221, Achn114231, Achn114251, Achn114291, Achn114311, Achn114331, Achn114341, Achn114351, Achn114361, Achn114381, Achn114391, Achn114401, Achn114411, Achn114551, Achn114591, Achn114601, Achn114701, Achn114731, Achn114741, Achn114831, Achn114841, Achn114851, Achn114891, Achn114911,
Achn115011, Achn115021, Achn115071, Achn115091, Achn115101, Achn115111, Achn115141, Achn115161, Achn115201, Achn115271, Achn115281, Achn115301, Achn115321, Achn115331, Achn115351, Achn115361, Achn115381, Achn115401, Achn115411, Achn115421, Achn115431, Achn115461, Achn115491, Achn115521, Achn115531,
Achn115591, Achn115641, Achn115651, Achn115671, Achn115781, Achn115821, Achn115831, Achn115871, Achn115881, Achn115901, Achn115911, Achn115991, Achn116041, Achn116051, Achn116061, Achn116091, Achn116101, Achn116111, Achn116121, Achn116171, Achn116191, Achn116221, Achn116231, Achn116271, Achn116291,
Achn116311, Achn116351, Achn116391, Achn116401, Achn116411, Achn116441, Achn116471, Achn116481, Achn116501, Achn116511, Achn116551, Achn116621, Achn116631, Achn116651, Achn116671, Achn116681, Achn116691, Achn116771, Achn116791, Achn116811, Achn116821, Achn116831, Achn116851, Achn116871, Achn116881,
Achn116891, Achn116941, Achn116951, Achn117031, Achn117071, Achn117081, Achn117111, Achn117151, Achn117161, Achn117211, Achn117231, Achn117271, Achn117301, Achn117331, Achn117361, Achn117371, Achn117401, Achn117461, Achn117471, Achn117481, Achn117511, Achn117551, Achn117601, Achn117611, Achn117661,
Achn117681, Achn117731, Achn117771, Achn117791, Achn117821, Achn117851, Achn117871, Achn117891, Achn117971, Achn118011, Achn118041, Achn118061, Achn118191, Achn118201, Achn118251, Achn118271, Achn118361, Achn118371, Achn118391, Achn118451, Achn118461, Achn118471, Achn118481, Achn118491, Achn118511,
Achn118581, Achn118621, Achn118631, Achn118641, Achn118691, Achn118741, Achn118761, Achn118801, Achn118941, Achn118971, Achn118981, Achn118991, Achn119061, Achn119091, Achn119121, Achn119181, Achn119251, Achn119281, Achn119291, Achn119331, Achn119341, Achn119391, Achn119431, Achn119501, Achn119511,
Achn119561, Achn119601, Achn119611, Achn119651, Achn119741, Achn119761, Achn119771, Achn119791, Achn119811, Achn119831, Achn119851, Achn119871, Achn119881, Achn119971, Achn119981, Achn120001, Achn120011, Achn120031, Achn120081, Achn120111, Achn120121, Achn120131, Achn120171, Achn120181, Achn120201,
Achn120221, Achn120231, Achn120241, Achn120251, Achn120271, Achn120281, Achn120291, Achn120341, Achn120371, Achn120501, Achn120531, Achn120541, Achn120571, Achn120601, Achn120611, Achn120621, Achn120661, Achn120671, Achn120691, Achn120701, Achn120741, Achn120751, Achn120761, Achn120811, Achn120861,
Achn120971, Achn121041, Achn121091, Achn121101, Achn121131, Achn121151, Achn121161, Achn121231, Achn121261, Achn121291, Achn121301, Achn121331, Achn121341, Achn121461, Achn121531, Achn121561, Achn121591, Achn121601, Achn121631, Achn121661, Achn121681, Achn121701, Achn121741, Achn121771, Achn121811,
Achn121861, Achn121921, Achn121941, Achn121951, Achn122031, Achn122041, Achn122051, Achn122061, Achn122091, Achn122121, Achn122211, Achn122221, Achn122231, Achn122311, Achn122331, Achn122371, Achn122401, Achn122411, Achn122491, Achn122531, Achn122551, Achn122571, Achn122581, Achn122601, Achn122621,
Achn122681, Achn122691, Achn122741, Achn122751, Achn122831, Achn122841, Achn122871, Achn122891, Achn122901, Achn122931, Achn123051, Achn123071, Achn123081, Achn123091, Achn123151, Achn123181, Achn123211, Achn123251, Achn123261, Achn123271, Achn123311, Achn123331, Achn123341, Achn123351, Achn123371,
Achn123421, Achn123441, Achn123451, Achn123481, Achn123491, Achn123531, Achn123541, Achn123621, Achn123641, Achn123651, Achn123671, Achn123681, Achn123701, Achn123721, Achn123731, Achn123741, Achn123771, Achn123781, Achn123791, Achn123811, Achn123821, Achn123851, Achn123861, Achn123901, Achn123921,
Achn123961, Achn124021, Achn124041, Achn124051, Achn124091, Achn124161, Achn124191, Achn124211, Achn124231, Achn124241, Achn124271, Achn124281, Achn124291, Achn124441, Achn124471, Achn124551, Achn124561, Achn124581, Achn124621, Achn124661, Achn124691, Achn124721, Achn124741, Achn124751, Achn124801,
Achn124851, Achn124861, Achn124881, Achn124911, Achn124961, Achn125051, Achn125061, Achn125071, Achn125081, Achn125121, Achn125161, Achn125171, Achn125191, Achn125241, Achn125271, Achn125291, Achn125321, Achn125421, Achn125431, Achn125501, Achn125541, Achn125551, Achn125571, Achn125581, Achn125591,
Achn125601, Achn125611, Achn125621, Achn125721, Achn125731, Achn125761, Achn125791, Achn125811, Achn125821, Achn125831, Achn125841, Achn125871, Achn125891, Achn125901, Achn125911, Achn125931, Achn125951, Achn125961, Achn125971, Achn125981, Achn125991, Achn126021, Achn126081, Achn126121, Achn126131,
Achn126161, Achn126201, Achn126211, Achn126231, Achn126261, Achn126291, Achn126311, Achn126351, Achn126361, Achn126441, Achn126481, Achn126551, Achn126561, Achn126581, Achn126641, Achn126661, Achn126691, Achn126711, Achn126721, Achn126751, Achn126761, Achn126771, Achn126801, Achn126821, Achn126831,
Achn126961, Achn126971, Achn126981, Achn127041, Achn127061, Achn127121, Achn127141, Achn127151, Achn127191, Achn127261, Achn127281, Achn127311, Achn127331, Achn127351, Achn127361, Achn127371, Achn127411, Achn127421, Achn127441, Achn127451, Achn127491, Achn127501, Achn127521, Achn127541, Achn127551,
Achn127571, Achn127581, Achn127651, Achn127661, Achn127691, Achn127701, Achn127711, Achn127721, Achn127731, Achn127801, Achn127821, Achn127851, Achn127891, Achn127901, Achn127991, Achn128041, Achn128071, Achn128101, Achn128121, Achn128191, Achn128211, Achn128221, Achn128251, Achn128261, Achn128341,
Achn128361, Achn128381, Achn128401, Achn128471, Achn128531, Achn128581, Achn128601, Achn128611, Achn128621, Achn128631, Achn128751, Achn128771, Achn128841, Achn128851, Achn128961, Achn129011, Achn129041, Achn129051, Achn129081, Achn129141, Achn129181, Achn129241, Achn129251, Achn129261, Achn129281,
Achn129311, Achn129321, Achn129351, Achn129441, Achn129451, Achn129471, Achn129491, Achn129511, Achn129541, Achn129591, Achn129641, Achn129651, Achn129681, Achn129691, Achn129711, Achn129771, Achn129801, Achn129811, Achn129821, Achn129831, Achn129881, Achn130041, Achn130061, Achn130071, Achn130081,
Achn130091, Achn130111, Achn130121, Achn130141, Achn130151, Achn130211, Achn130221, Achn130261, Achn130391, Achn130401, Achn130431, Achn130451, Achn130521, Achn130531, Achn130581, Achn130661, Achn130721, Achn130731, Achn130741, Achn130751, Achn130791, Achn130801, Achn130821, Achn130871, Achn130881,
Achn130921, Achn130981, Achn131071, Achn131111, Achn131231, Achn131281, Achn131291, Achn131301, Achn131321, Achn131331, Achn131341, Achn131351, Achn131371, Achn131391, Achn131411, Achn131491, Achn131561, Achn131571, Achn131591, Achn131621, Achn131651, Achn131691, Achn131711, Achn131721, Achn131741,
Achn131781, Achn131811, Achn131841, Achn131851, Achn131861, Achn131891, Achn131901, Achn131931, Achn132041, Achn132051, Achn132061, Achn132071, Achn132081, Achn132121, Achn132141, Achn132151, Achn132191, Achn132211, Achn132221, Achn132231, Achn132251, Achn132261, Achn132281, Achn132291, Achn132311,
Achn132321, Achn132331, Achn132341, Achn132351, Achn132431, Achn132441, Achn132491, Achn132531, Achn132541, Achn132561, Achn132571, Achn132621, Achn132631, Achn132651, Achn132661, Achn132681, Achn132691, Achn132711, Achn132771, Achn132801, Achn132811, Achn132831, Achn132871, Achn132951, Achn132971,
Achn132991, Achn133001, Achn133081, Achn133091, Achn133101, Achn133121, Achn133131, Achn133181, Achn133201, Achn133211, Achn133241, Achn133251, Achn133261, Achn133271, Achn133291, Achn133311, Achn133361, Achn133391, Achn133511, Achn133521, Achn133551, Achn133561, Achn133581, Achn133611, Achn133621,
Achn133661, Achn133681, Achn133691, Achn133701, Achn133721, Achn133731, Achn133741, Achn133751, Achn133781, Achn133821, Achn133831, Achn133841, Achn133881, Achn133961, Achn133981, Achn134001, Achn134011, Achn134091, Achn134171, Achn134221, Achn134241, Achn134281, Achn134301, Achn134341, Achn134391,
Achn134451, Achn134531, Achn134571, Achn134631, Achn134651, Achn134721, Achn134781, Achn134831, Achn134861, Achn134881, Achn134931, Achn134951, Achn134971, Achn134981, Achn135041, Achn135101, Achn135111, Achn135131, Achn135221, Achn135231, Achn135241, Achn135281, Achn135291, Achn135381, Achn135391,
Achn135461, Achn135501, Achn135511, Achn135521, Achn135561, Achn135571, Achn135641, Achn135651, Achn135681, Achn135701, Achn135721, Achn135731, Achn135771, Achn135851, Achn135921, Achn135931, Achn136011, Achn136041, Achn136091, Achn136101, Achn136171, Achn136181, Achn136211, Achn136231, Achn136351,
Achn136391, Achn136421, Achn136481, Achn136511, Achn136531, Achn136551, Achn136571, Achn136591, Achn136611, Achn136651, Achn136701, Achn136721, Achn136731, Achn136781, Achn136791, Achn136811, Achn136831, Achn136871, Achn136951, Achn137011, Achn137041, Achn137051, Achn137071, Achn137091, Achn137151,
Achn137181, Achn137191, Achn137241, Achn137251, Achn137271, Achn137301, Achn137351, Achn137361, Achn137391, Achn137411, Achn137421, Achn137461, Achn137481, Achn137501, Achn137571, Achn137581, Achn137611, Achn137631, Achn137641, Achn137681, Achn137761, Achn137811, Achn137831, Achn137841, Achn137881,
Achn137941, Achn138021, Achn138111, Achn138121, Achn138151, Achn138161, Achn138221, Achn138321, Achn138401, Achn138431, Achn138441, Achn138471, Achn138481, Achn138491, Achn138511, Achn138531, Achn138541, Achn138581, Achn138591, Achn138611, Achn138631, Achn138641, Achn138651, Achn138661, Achn138671,
Achn138691, Achn138711, Achn138731, Achn138751, Achn138771, Achn138791, Achn138841, Achn138851, Achn138871, Achn138911, Achn138921, Achn138941, Achn138981, Achn139021, Achn139061, Achn139081, Achn139111, Achn139181, Achn139191, Achn139261, Achn139351, Achn139371, Achn139391, Achn139401, Achn139421,
Achn139501, Achn139511, Achn139521, Achn139541, Achn139551, Achn139571, Achn139601, Achn139761, Achn139801, Achn139831, Achn139841, Achn139851, Achn139891, Achn139951, Achn139961, Achn139981, Achn139991, Achn140041, Achn140071, Achn140081, Achn140121, Achn140141, Achn140191, Achn140221, Achn140231,
Achn140291, Achn140381, Achn140391, Achn140421, Achn140441, Achn140591, Achn140601, Achn140611, Achn140621, Achn140661, Achn140671, Achn140681, Achn140721, Achn140741, Achn140751, Achn140761, Achn140781, Achn140851, Achn140871, Achn140931, Achn140951, Achn140961, Achn140971, Achn140991, Achn141001,
Achn141061, Achn141091, Achn141101, Achn141171, Achn141181, Achn141201, Achn141211, Achn141241, Achn141251, Achn141261, Achn141291, Achn141301, Achn141311, Achn141321, Achn141331, Achn141341, Achn141361, Achn141371, Achn141391, Achn141421, Achn141431, Achn141441, Achn141501, Achn141521, Achn141531,
Achn141541, Achn141591, Achn141611, Achn141631, Achn141741, Achn141761, Achn141811, Achn141821, Achn141861, Achn141911, Achn141921, Achn141931, Achn141951, Achn142051, Achn142061, Achn142121, Achn142141, Achn142151, Achn142161, Achn142191, Achn142211, Achn142231, Achn142261, Achn142291, Achn142341,
Achn142391, Achn142431, Achn142451, Achn142461, Achn142561, Achn142591, Achn142661, Achn142681, Achn142691, Achn142741, Achn142761, Achn142791, Achn142801, Achn142911, Achn142931, Achn142981, Achn143031, Achn143041, Achn143101, Achn143111, Achn143121, Achn143201, Achn143271, Achn143341, Achn143361,
Achn143381, Achn143471, Achn143491, Achn143501, Achn143531, Achn143561, Achn143601, Achn143651, Achn143711, Achn143731, Achn143741, Achn143781, Achn143891, Achn143911, Achn143941, Achn143951, Achn143961, Achn144021, Achn144111, Achn144121, Achn144191, Achn144331, Achn144361, Achn144371, Achn144381,
Achn144421, Achn144461, Achn144501, Achn144561, Achn144581, Achn144611, Achn144621, Achn144631, Achn144641, Achn144651, Achn144671, Achn144691, Achn144741, Achn144761, Achn144921, Achn144931, Achn144941, Achn145071, Achn145081, Achn145131, Achn145181, Achn145251, Achn145291, Achn145311, Achn145321,
Achn145361, Achn145371, Achn145391, Achn145461, Achn145551, Achn145571, Achn145601, Achn145641, Achn145651, Achn145721, Achn145741, Achn145811, Achn145831, Achn145881, Achn145891, Achn145931, Achn145951, Achn145981, Achn146041, Achn146071, Achn146081, Achn146091, Achn146141, Achn146171, Achn146181,
Achn146221, Achn146281, Achn146291, Achn146311, Achn146331, Achn146361, Achn146381, Achn146401, Achn146431, Achn146521, Achn146541, Achn146601, Achn146661, Achn146701, Achn146721, Achn146781, Achn146811, Achn146841, Achn146881, Achn146931, Achn147031, Achn147111, Achn147131, Achn147151, Achn147171,
Achn147181, Achn147221, Achn147251, Achn147271, Achn147331, Achn147381, Achn147401, Achn147451, Achn147461, Achn147561, Achn147571, Achn147621, Achn147651, Achn147661, Achn147691, Achn147711, Achn147721, Achn147741, Achn147751, Achn147781, Achn147791, Achn147821, Achn147841, Achn147851, Achn147861,
Achn147891, Achn147941, Achn147961, Achn147981, Achn148111, Achn148131, Achn148161, Achn148181, Achn148191, Achn148201, Achn148251, Achn148261, Achn148271, Achn148281, Achn148381, Achn148401, Achn148411, Achn148421, Achn148431, Achn148471, Achn148491, Achn148501, Achn148511, Achn148611, Achn148621,
Achn148691, Achn148721, Achn148791, Achn148811, Achn148821, Achn148831, Achn148861, Achn148901, Achn148971, Achn149031, Achn149041, Achn149071, Achn149101, Achn149121, Achn149131, Achn149141, Achn149161, Achn149251, Achn149261, Achn149311, Achn149351, Achn149361, Achn149411, Achn149431, Achn149441,
Achn149481, Achn149561, Achn149571, Achn149591, Achn149601, Achn149641, Achn149651, Achn149671, Achn149691, Achn149701, Achn149721, Achn149741, Achn149861, Achn149911, Achn149981, Achn149991, Achn150001, Achn150091, Achn150141, Achn150271, Achn150301, Achn150311, Achn150341, Achn150371, Achn150421,
Achn150431, Achn150491, Achn150541, Achn150561, Achn150571, Achn150611, Achn150621, Achn150651, Achn150691, Achn150821, Achn150881, Achn150961, Achn150971, Achn151011, Achn151071, Achn151151, Achn151251, Achn151341, Achn151411, Achn151421, Achn151431, Achn151441, Achn151501, Achn151511, Achn151581,
Achn151601, Achn151611, Achn151631, Achn151701, Achn151711, Achn151751, Achn151761, Achn151781, Achn151791, Achn151811, Achn151831, Achn151871, Achn151881, Achn151961, Achn152011, Achn152041, Achn152081, Achn152101, Achn152131, Achn152191, Achn152221, Achn152251, Achn152311, Achn152331, Achn152341,
Achn152371, Achn152391, Achn152471, Achn152481, Achn152501, Achn152511, Achn152521, Achn152531, Achn152541, Achn152551, Achn152561, Achn152571, Achn152581, Achn152611, Achn152621, Achn152631, Achn152641, Achn152661, Achn152671, Achn152691, Achn152701, Achn152771, Achn152791, Achn152801, Achn152831,
Achn152881, Achn152891, Achn152901, Achn152911, Achn152931, Achn152951, Achn153001, Achn153011, Achn153041, Achn153051, Achn153111, Achn153171, Achn153211, Achn153231, Achn153261, Achn153271, Achn153311, Achn153401, Achn153421, Achn153461, Achn153531, Achn153541, Achn153581, Achn153611, Achn153781,
Achn153821, Achn153831, Achn153851, Achn153881, Achn153901, Achn153911, Achn153931, Achn153951, Achn153971, Achn154071, Achn154081, Achn154091, Achn154101, Achn154111, Achn154131, Achn154171, Achn154181, Achn154261, Achn154271, Achn154291, Achn154321, Achn154461, Achn154471, Achn154491, Achn154521

Regulon: Achn088031 targets
